Pathway: RNA degradation - Corynebacterium uterequi
KEGG pathway cut03018
Organism: Corynebacterium uterequi (Prokaryotes > Bacteria > Actinomycetota > Corynebacterium)
Projected from a reference pathway through KEGG orthologs, so not all of it need apply to this organism.
Class: Genetic Information Processing > Folding, sorting and degradation

[Genes]
  CUTER_08235: ribonuclease, Rne/Rng family [K08300; EC 3.1.26.12]
  eno (CUTER_03760): enolase [K01689; EC 4.2.1.11]
  pnp (CUTER_06645): polyribonucleotide nucleotidyltransferase [K00962; EC 2.7.7.8]
  CUTER_04235: DNA/RNA helicase, superfamily II [K05592; EC 5.6.2.7]
  rho (CUTER_04415): transcription termination factor Rho [K03628]
  CUTER_06620: putative hydrolase of the metallo-beta-lactamase superfamily [K12574; EC 3.1.-.-]
  dnaK (CUTER_09975): chaperone protein DnaK [K04043]
  groL1 (CUTER_02125): chaperonin GroL [K04077; EC 5.6.1.7]
  groL2 (CUTER_09625): chaperonin GroL [K04077; EC 5.6.1.7]
  ppk2A (CUTER_03595): polyphosphate kinase 2 [K22468; EC 2.7.4.34]
  CUTER_09590: polyphosphate kinase 2 [K22468; EC 2.7.4.34]
  cca (CUTER_11095): tRNA adenylyltransferase [K00974; EC 2.7.7.72, 3.1.3.-, 3.1.4.-]
